A KEGG organism pathway
Organism: Kordia antarctica (Prokaryotes > Bacteria > Bacteroidota > Kordia)
The steps and any description are KEGG's general ones. This genome's genes are matched to them by orthology.

Genes
  nth (IMCC3317_09410): Endonuclease III [K10773; EC 3.2.2.-, 4.2.99.18]
  ung (IMCC3317_04210): Uracil-DNA glycosylase [K03648; EC 3.2.2.27]
  mutY (IMCC3317_33130): Adenine DNA glycosylase [K03575; EC 3.2.2.31]
  tag (IMCC3317_25290): DNA-3-methyladenine glycosylase 1 [K01246; EC 3.2.2.20]
  exoA (IMCC3317_32670): Exodeoxyribonuclease [K01142; EC 3.1.11.2]
  polA (IMCC3317_35260): DNA polymerase I [K02335; EC 2.7.7.7]
  recJ (IMCC3317_29810): Single-stranded-DNA-specific exonuclease RecJ [K07462; EC 3.1.-.-]
  ligA (IMCC3317_01200): DNA ligase [K01972; EC 6.5.1.2]

Name of this pathway: Base excision repair - Kordia antarctica
KEGG pathway kan03410
Class: Genetic Information Processing > Replication and repair

Base excision repair (BER) is the predominant DNA damage repair pathway for the processing of small base lesions, derived from oxidation and alkylation damages. BER is normally defined as DNA repair initiated by lesion-specific DNA glycosylases and completed by either of the two sub-pathways: short-patch BER where only one nucleotide is replaced and long-patch BER where 2-13 nucleotides are replaced. Each sub-pathway of BER relies on the formation of protein complexes that assemble at the site of the DNA lesion and facilitate repair in a coordinated fashion. This process of complex formation appears to provide an increase in specificity and efficiency to the BER pathway, thereby facilitating the maintenance of genome integrity by preventing the accumulation of highly toxic repair intermediates.
